Organism: Tuber magnatum. Proteins placed by automatic annotation (unreviewed entries).

Member: tRNA (guanine(46)-N(7))-methyltransferase (EC 2.1.1.33). Genes: TRM8 (C7212DRAFT_357452, A0A317STU5)
  guanosine(46) in tRNA + S-adenosyl-L-methionine = N(7)-methylguanosine(46) in tRNA + S-adenosyl-L-homocysteine [RHEA:42708]

Pathway: N(7)-methylguanine-tRNA biosynthesis (trna modification) in Tuber magnatum.
